L-histidine degradation into L-glutamate in Macaca mulatta

Class: Amino-acid degradation. Proteins placed by automatic annotation (unreviewed entries).

Sub-pathway: N-formimidoyl-L-glutamate from L-histidine
Step 1 of 3: histidine ammonia-lyase (EC 4.3.1.3). Genes: HAL (F7H197)
  L-histidine = trans-urocanate + NH4(+) [RHEA:21232]
Step 2 of 3: urocanate hydratase (EC 4.2.1.49). Genes: UROC1 (F6Z451)
  4-imidazolone-5-propanoate = trans-urocanate + H2O [RHEA:13101]
Step 3 of 3: imidazolonepropionase (EC 3.5.2.7). Genes: AMDHD1 (F7H1F5)
  4-imidazolone-5-propanoate + H2O = N-formimidoyl-L-glutamate [RHEA:23660]

Not placed at a step:
Other members. Genes: FTCD (F6X689)
